Pathway: Tryptophan metabolism - Corynebacterium striatum
KEGG pathway cstr00380
Organism: Corynebacterium striatum (Prokaryotes > Bacteria > Actinomycetota > Corynebacterium)
The steps and any description are KEGG's general ones. This genome's genes are matched to them by orthology.
Class: Metabolism > Amino acid metabolism

Reactions
* 3-Hydroxyanthranilate => Cinnavalininate. 2 3-Hydroxyanthranilate + 4 Oxygen <=> Cinnavalininate + 2 Superoxide + 2 Hydrogen peroxide + 2 H+ (R02670, EC 1.11.1.6). Catalysed by catalase: CBE89_12820.
* (Indol-3-yl)acetamide => Indole-3-acetate. (Indol-3-yl)acetamide + H2O <=> Indole-3-acetate + Ammonia (R03096, EC 3.5.1.4). Catalysed by amidase: CBE89_02000.
* 2-Oxoadipate => Glutaryl-CoA. 2-Oxoadipate + CoA + NAD+ <=> Glutaryl-CoA + CO2 + NADH + H+ (R01933, EC 1.2.1.-). Catalysed by dihydrolipoyl dehydrogenase: CBE89_12460.
* Glutaryl-CoA => Crotonoyl-CoA. Glutaryl-CoA + Electron-transferring flavoprotein <=> Crotonoyl-CoA + Reduced electron-transferring flavoprotein + CO2 (R02488, EC 1.3.8.6). Catalysed by glutaryl-CoA dehydrogenase: CBE89_10610.
* Acetoacetyl-CoA => Acetyl-CoA. 2 Acetyl-CoA <=> CoA + Acetoacetyl-CoA (R00238, EC 2.3.1.9). Catalysed by acetyl-CoA C-acetyltransferase: CBE89_03070, CBE89_10595.
